DUMP biosynthesis in Aphelocoma coerulescens

Class: Pyrimidine metabolism. Proteins placed by automatic annotation (unreviewed entries).

Sub-pathway: dUMP from dCTP (dUTP route)
Step 2 of 2: dUTP diphosphatase (EC 3.6.1.23). Genes: Dut (APHCOE_R03515, A0A7K7BSR6)
  dUTP + H2O = dUMP + diphosphate + H(+) [RHEA:10248]
